# Peroxisome - Candidatus Borrelia rubricentralis P9F1
KEGG pathway brur04146
Organism: Candidatus Borrelia rubricentralis P9F1 (Prokaryotes > Bacteria > Spirochaetota > Spirochaetales)
Derived from the reference map by orthology, which does not show that the pathway is active here.
Only part of this genome's gene assignments is listed here.
Class: Cellular Processes > Transport and catabolism

## Genes
  mvk (QYZ68_03535): mevalonate kinase [K00869; EC 2.7.1.36]
